Lipid-A-precursor biosynthesis

Organism: Oryza glumaepatula
Source: Plant Reactome R-OGU-1119323

Inferred computationally, by protein orthology, from the curated rice pathway; names of forms and residue numbers follow that pathway's proteins.

Parent pathway: Fatty acid and lipid metabolism

Steps in order:

Step 1. Lipid-A-disaccharide synthase
2,3-bis(3-hydroxymyristoyl)-beta-D-glucosaminyl 1-phosphate + UDP-2,3-bis(3-hydroxymyristoyl)glucosamine => lipid A disaccharide + UDP
Takes place in: cytosol
Enzyme or catalyst: OGLUM01G35270, lipid-A-disaccharide synthase activity (EC 2.4.1.182)
Where:
  2,3-bis(3-hydroxymyristoyl)-beta-D-glucosaminyl 1-phosphate = lipid X
  UDP-2,3-bis(3-hydroxymyristoyl)glucosamine = UDP-2,3-bis(3-hydroxytetradecanoyl)-D-glucosamine
  lipid A disaccharide = 2,3,2',3'-tetrakis(3-hydroxytetradecanoyl)-alpha-D-glucosaminyl-1,6-beta-D-glucosamine 1-phosphate
Leads to: step 2

Step 2. Tetraacyldisaccharide 4'-kinase
lipid A disaccharide + ATP => lipid IVA + ADP
Takes place in: cytosol
Enzyme or catalyst: OGLUM07G00190, lipid-A 4'-kinase activity (EC 2.7.1.130)

Participating genes (2): OGLUM01G35270, OGLUM07G00190